# Pyrimidine metabolism - Trichodesmium erythraeum
KEGG pathway ter00240
Organism: Trichodesmium erythraeum (Prokaryotes > Bacteria > Cyanobacteriota > Trichodesmium)
Derived from the reference map by orthology, which does not show that the pathway is active here.
Class: Metabolism > Nucleotide metabolism

[Pyrimidine ribonucleotide biosynthesis, UMP => UDP/UTP,CDP/CTP (module M00052, complete in this genome)]
(1) UMP <=> UDP. ATP + UMP <=> ADP + UDP (R00158, EC 2.7.4.22). Catalysed by uridylate kinase: Tery_3779.
(2) UDP <=> UTP. ATP + UDP <=> ADP + UTP (R00156, EC 2.7.4.6). Catalysed by nucleoside-diphosphate kinase: Tery_1141.
(3) UTP => CTP. ATP + UTP + Ammonia <=> ADP + Orthophosphate + CTP (R00571, EC 6.3.4.2). Catalysed by CTP synthase: Tery_2872. Alternatively: ATP + UTP + L-Glutamine + H2O <=> ADP + Orthophosphate + CTP + L-Glutamate (R00573, EC 6.3.4.2). Catalysed by CTP synthase: Tery_2872.
(4) CTP <=> CDP. ATP + CDP <=> ADP + CTP (R00570, EC 2.7.4.6). Catalysed by nucleoside-diphosphate kinase: Tery_1141.

[De novo pyrimidine biosynthesis, glutamine (+ PRPP) => UMP (module M00051, partly present)]
(1) L-Glutamine => Carbamoyl phosphate. 2 ATP + L-Glutamine + HCO3- + H2O <=> 2 ADP + Orthophosphate + L-Glutamate + Carbamoyl phosphate (R00575, EC 6.3.5.5). Catalysed by carbamoyl-phosphate synthase large subunit: Tery_2877; carbamoyl-phosphate synthase small subunit: Tery_2310.
(2) Carbamoyl phosphate => N-Carbamoyl-L-aspartate. Carbamoyl phosphate + L-Aspartate <=> Orthophosphate + N-Carbamoyl-L-aspartate (R01397, EC 2.1.3.2). Catalysed by aspartate carbamoyltransferase catalytic subunit: Tery_4368.
(3) N-Carbamoyl-L-aspartate <=> (S)-Dihydroorotate. (S)-Dihydroorotate + H2O <=> N-Carbamoyl-L-aspartate (R01993, EC 3.5.2.3). Catalysed by dihydroorotase: Tery_2179, Tery_2177.
(4) (S)-Dihydroorotate <=> Orotate. (S)-Dihydroorotate + Quinone <=> Orotate + Hydroquinone (R01868, EC 1.3.5.2). Catalysed by dihydroorotate dehydrogenase: Tery_2007.
(5) Orotate + 5-Phospho-alpha-D-ribose 1-diphosphate <=> Orotidine 5'-phosphate. Orotidine 5'-phosphate + Diphosphate <=> Orotate + 5-Phospho-alpha-D-ribose 1-diphosphate (R01870, EC 2.4.2.10). Catalysed by orotate phosphoribosyltransferase: Tery_2462; uridine monophosphate synthetase: Tery_0376.
(6) Orotidine 5'-phosphate => UMP. Orotidine 5'-phosphate <=> UMP + CO2 (R00965, EC 4.1.1.23). Catalysed by orotidine-5'-phosphate decarboxylase: Tery_0446; uridine monophosphate synthetase: Tery_0376.

[Pyrimidine deoxyribonucleotide biosynthesis, UDP => dTTP (module M00938, partly present)]
(1) UDP => dUDP. Reaction R02018. No gene is listed for this step.
(2) dUDP <=> dUTP. ATP + dUDP <=> ADP + dUTP (R02331, EC 2.7.4.6). Catalysed by nucleoside-diphosphate kinase: Tery_1141.
(3) dUTP => dUMP. dUTP + H2O <=> dUMP + Diphosphate (R02100, EC 3.6.1.23). Catalysed by dUTP diphosphatase: Tery_2083.
(4) dUMP => dTMP. 5,10-Methylenetetrahydrofolate + dUMP + NADPH + H+ <=> Tetrahydrofolate + dTMP + NADP+ (R06613, EC 2.1.1.148). Catalysed by thymidylate synthase (FAD): Tery_2082.
(5) dTMP => dTDP. ATP + dTMP <=> ADP + dTDP (R02094, EC 2.7.4.9). Catalysed by dTMP kinase: Tery_1564.
(6) dTDP <=> dTTP. ATP + dTDP <=> ADP + dTTP (R02093, EC 2.7.4.6). Catalysed by nucleoside-diphosphate kinase: Tery_1141.

[Further reactions]
3-Oxopropanoate => 3-Hydroxypropanoate. 3-Hydroxypropanoate + NADP+ <=> 3-Oxopropanoate + NADPH + H+ (R09289, EC 1.1.1.-). Catalysed by 3-hydroxy acid dehydrogenase / malonic semialdehyde reductase: Tery_0205.
Uracil => UMP. UMP + Diphosphate <=> Uracil + 5-Phospho-alpha-D-ribose 1-diphosphate (R00966, EC 2.4.2.9). Catalysed by uracil phosphoribosyltransferase: Tery_2191; pyrimidine operon attenuation protein / uracil phosphoribosyltransferase: Tery_1858.
UMP => Uridine. UMP + H2O <=> Uridine + Orthophosphate (R00963, EC 3.1.3.5). Catalysed by 5'/3'-nucleotidase: Tery_3481, Tery_2384, Tery_1774.
dUMP => dUDP. ATP + dUMP <=> ADP + dUDP (R02098, EC 2.7.4.9). Catalysed by dTMP kinase: Tery_1564.
dUMP => Deoxyuridine. dUMP + H2O <=> Deoxyuridine + Orthophosphate (R02102, EC 3.1.3.5). Catalysed by 5'/3'-nucleotidase: Tery_3481, Tery_2384, Tery_1774.
dTMP => Thymidine. dTMP + H2O <=> Thymidine + Orthophosphate (R01569, EC 3.1.3.5). Catalysed by 5'/3'-nucleotidase: Tery_3481, Tery_2384, Tery_1774.
dTTP => dTMP. dTTP + H2O <=> dTMP + Diphosphate (R11323, EC 3.6.1.-). Catalysed by nucleoside triphosphate pyrophosphatase: Tery_0163.
UTP => UMP. UTP + H2O <=> UMP + Diphosphate (R00662, EC 3.6.1.-). Catalysed by nucleoside triphosphate pyrophosphatase: Tery_0163.
UTP => dUTP. dUTP + Thioredoxin disulfide + H2O <=> UTP + Thioredoxin (R02023, EC 1.17.4.2). Catalysed by ribonucleotide reductase, class II: Tery_0425.
CTP => CMP. CTP + H2O <=> CMP + Diphosphate (R00515, EC 3.6.1.-). Catalysed by nucleoside triphosphate pyrophosphatase: Tery_0163.
Cytosine => Uracil. Cytosine + H2O <=> Uracil + Ammonia (R00974, EC 3.5.4.1). Catalysed by cytosine/creatinine deaminase: Tery_4570.
CMP => Cytidine. CMP + H2O <=> Cytidine + Orthophosphate (R00511, EC 3.1.3.5). Catalysed by 5'/3'-nucleotidase: Tery_3481, Tery_2384, Tery_1774.
CMP <=> CDP. ATP + CMP <=> ADP + CDP (R00512, EC 2.7.4.25). Catalysed by pantoate ligase / CMP/dCMP kinase: Tery_2799.
dCDP <=> dCTP. ATP + dCDP <=> ADP + dCTP (R02326, EC 2.7.4.6). Catalysed by nucleoside-diphosphate kinase: Tery_1141.
dCMP => dUMP. dCMP + H2O <=> dUMP + Ammonia (R01663, EC 3.5.4.12). Catalysed by dCMP deaminase: Tery_2084.
dCMP => Deoxycytidine. dCMP + H2O <=> Deoxycytidine + Orthophosphate (R01664, EC 3.1.3.5). Catalysed by 5'/3'-nucleotidase: Tery_3481, Tery_2384, Tery_1774.
dCMP <=> dCDP. ATP + dCMP <=> ADP + dCDP (R01665, EC 2.7.4.25). Catalysed by pantoate ligase / CMP/dCMP kinase: Tery_2799.
2'-Deoxy-5-hydroxymethylcytidine-5'-diphosphate => 2'-Deoxy-5-hydroxymethylcytidine-5'-triphosphate. 2'-Deoxy-5-hydroxymethylcytidine-5'-diphosphate + ATP <=> 2'-Deoxy-5-hydroxymethylcytidine-5'-triphosphate + ADP (R00139, EC 2.7.4.6). Catalysed by nucleoside-diphosphate kinase: Tery_1141.
CTP => dCTP. dCTP + Thioredoxin disulfide + H2O <=> CTP + Thioredoxin (R02022, EC 1.17.4.2). Catalysed by ribonucleotide reductase, class II: Tery_0425.
5-Methylcytosine => Thymine. 5-Methylcytosine + H2O <=> Thymine + Ammonia (R01411, EC 3.5.4.1). Catalysed by cytosine/creatinine deaminase: Tery_4570.
3'-UMP => Uridine. 3'-UMP + H2O <=> Uridine + Orthophosphate (R01877, EC 3.1.3.6). Catalysed by 5'/3'-nucleotidase: Tery_3481, Tery_2384, Tery_1774.
3'-CMP => Cytidine. 3'-CMP + H2O <=> Cytidine + Orthophosphate (R02370, EC 3.1.3.6). Catalysed by 5'/3'-nucleotidase: Tery_3481, Tery_2384, Tery_1774.

[Modules complete in this genome]
Pyrimidine ribonucleotide biosynthesis, UMP => UDP/UTP,CDP/CTP (M00052)
